Organism: Amborella trichopoda
Source: MapMan bin assignment (PLAZA 5.0)

Genes assigned to this bin (1):
- ATR0580G345

MapMan bin: DNA damage response > DNA-protein crosslink (DPC) repair > protein component peptidase (WSS1a)
Identifier: 14.10.2
Parent bin: DNA damage response > DNA-protein crosslink (DPC) repair
